CDP-diacylglycerol biosynthesis in Podargus strigoides

Class: Phospholipid metabolism. Proteins placed by automatic annotation (unreviewed entries).

Sub-pathway: CDP-diacylglycerol from sn-glycerol 3-phosphate
Step 3 of 3: phosphatidate cytidylyltransferase (EC 2.7.7.41). Genes: Cds2 (PODSTR_R12595, A0A7L4GMU8)
  a 1,2-diacyl-sn-glycero-3-phosphate + CTP + H(+) = a CDP-1,2-diacyl-sn-glycerol + diphosphate [RHEA:16229]
  1-octadecanoyl-2-(9Z-octadecenoyl)-sn-glycero-3-phosphate + CTP + H(+) = 1-octadecanoyl-2-(9Z-octadecenoyl)-sn-glycero-3-cytidine-5'-diphosphate + diphosphate [RHEA:45664]
  1-octadecanoyl-2-(5Z,8Z,11Z,14Z-eicosatetraenoyl)-sn-glycero-3-phosphate + CTP + H(+) = 1-octadecanoyl-2-(5Z,8Z,11Z,14Z-eicosatetraenoyl)-sn-glycero-3-cytidine-5'-diphosphate + diphosphate [RHEA:45648]
  1-octadecanoyl-2-(9Z,12Z-octadecadienoyl)-sn-glycero-3-phosphate + CTP + H(+) = 1-octadecanoyl-2-(9Z,12Z-octadecadienoyl)-sn-glycero-3-cytidine-5'-diphosphate + diphosphate [RHEA:45660]
  1-hexadecanoyl-2-(5Z,8Z,11Z,14Z-eicosatetraenoyl)-sn-glycero-3-phosphate + CTP + H(+) = 1-hexadecanoyl-2-(5Z,8Z,11Z,14Z-eicosatetraenoyl)-sn-glycero-3-cytidine-5'-diphosphate + diphosphate [RHEA:45652]
  1,2-di-(5Z,8Z,11Z,14Z)-eicosatetraenoyl-sn-glycero-3-phosphate + CTP + H(+) = 1,2-di-(5Z,8Z,11Z,14Z-eicosatetraenoyl)-sn-glycero-3-cytidine-5'-diphosphate + diphosphate [RHEA:45656]
  1,2-di-(9Z,12Z-octadecadienoyl)-sn-glycero-3-phosphate + CTP + H(+) = 1,2-di-(9Z,12Z-octadecadienoyl)-sn-glycero-3-cytidine-5'-diphosphate + diphosphate [RHEA:45672]
  1,2-di-(9Z-octadecenoyl)-sn-glycero-3-phosphate + CTP + H(+) = 1,2-di-(9Z-octadecenoyl)-sn-glycero-3-cytidine-5'-diphosphate + diphosphate [RHEA:45676]
  1-octadecanoyl-2-(4Z,7Z,10Z,13Z,16Z,19Z-docosahexaenoyl)-sn-glycero-3-phosphate + CTP + H(+) = 1-octadecanoyl-2-(4Z,7Z,10Z,13Z,16Z,19Z-docosahexaenoyl)-sn-glycero-3-cytidine-5'-diphosphate + diphosphate [RHEA:45668]
Step 3 of 3: phosphatidate cytidylyltransferase (EC 2.7.7.41). Genes: Cds1 (PODSTR_R02072, A0A7L4H8K2)
  a 1,2-diacyl-sn-glycero-3-phosphate + CTP + H(+) = a CDP-1,2-diacyl-sn-glycerol + diphosphate [RHEA:16229]
  1-octadecanoyl-2-(9Z-octadecenoyl)-sn-glycero-3-phosphate + CTP + H(+) = 1-octadecanoyl-2-(9Z-octadecenoyl)-sn-glycero-3-cytidine-5'-diphosphate + diphosphate [RHEA:45664]
  1-hexadecanoyl-2-(5Z,8Z,11Z,14Z-eicosatetraenoyl)-sn-glycero-3-phosphate + CTP + H(+) = 1-hexadecanoyl-2-(5Z,8Z,11Z,14Z-eicosatetraenoyl)-sn-glycero-3-cytidine-5'-diphosphate + diphosphate [RHEA:45652]
  1,2-di-(9Z,12Z-octadecadienoyl)-sn-glycero-3-phosphate + CTP + H(+) = 1,2-di-(9Z,12Z-octadecadienoyl)-sn-glycero-3-cytidine-5'-diphosphate + diphosphate [RHEA:45672]
  1,2-di-(5Z,8Z,11Z,14Z)-eicosatetraenoyl-sn-glycero-3-phosphate + CTP + H(+) = 1,2-di-(5Z,8Z,11Z,14Z-eicosatetraenoyl)-sn-glycero-3-cytidine-5'-diphosphate + diphosphate [RHEA:45656]
  1-octadecanoyl-2-(9Z,12Z-octadecadienoyl)-sn-glycero-3-phosphate + CTP + H(+) = 1-octadecanoyl-2-(9Z,12Z-octadecadienoyl)-sn-glycero-3-cytidine-5'-diphosphate + diphosphate [RHEA:45660]
  1-octadecanoyl-2-(5Z,8Z,11Z,14Z-eicosatetraenoyl)-sn-glycero-3-phosphate + CTP + H(+) = 1-octadecanoyl-2-(5Z,8Z,11Z,14Z-eicosatetraenoyl)-sn-glycero-3-cytidine-5'-diphosphate + diphosphate [RHEA:45648]
  1-octadecanoyl-2-(4Z,7Z,10Z,13Z,16Z,19Z-docosahexaenoyl)-sn-glycero-3-phosphate + CTP + H(+) = 1-octadecanoyl-2-(4Z,7Z,10Z,13Z,16Z,19Z-docosahexaenoyl)-sn-glycero-3-cytidine-5'-diphosphate + diphosphate [RHEA:45668]
  1,2-di-(9Z-octadecenoyl)-sn-glycero-3-phosphate + CTP + H(+) = 1,2-di-(9Z-octadecenoyl)-sn-glycero-3-cytidine-5'-diphosphate + diphosphate [RHEA:45676]

Not placed at a step:
Other members. Genes: Tamm41 (PODSTR_R04102, A0A7L4GP77)
